EMBL GEMs Acidibacillus ferrooxidans SLC66: Murein Biosynthesis
Organism: Acidibacillus ferrooxidans SLC66
11 reactions and 5 genes.
The model file names no subsystems; reactions are grouped by the subsystem or pathway that their identifiers have in BiGG, VMH, KEGG or MetaCyc, so a group may be only a fragment of its pathway.

1. Murein D,D-carboxypeptidase (murein5p3p) (periplasm) (MDDCP5pp), EC 3.4.16.4
   H2O + Two linked disacharide pentapeptide and tripeptide murein units (uncrosslinked, middle of chain) => D-Alanine + Two linked disacharide tetrapeptide and tripeptide murein units (uncrosslinked, middle of chain)  (periplasm)
   Genes: WP_067561835.1

2. Murein polymerizing transglycosylase (MPTG)
   2 Undecaprenyl-diphospho-N-acetylmuramoyl-(N-acetylglucosamine)-L-ala-D-glu-meso-2,6-diaminopimeloyl-D-ala-D-ala [cytosol] => 2 H+ [cytosol] + 2 Undecaprenyl diphosphate [cytosol] + Two linked disacharide pentapeptide murein units (uncrosslinked, middle of chain) [periplasm]
   Genes: WP_067563548.1 or WP_067952842.1

3. Murein crosslinking transpeptidase 1A:(A2pm->D-ala) (periplasm) (MCTP1App)
   Two linked disacharide pentapeptide murein units (uncrosslinked, middle of chain) => D-Alanine + Two disacharide linked murein units, pentapeptide crosslinked tetrapeptide (A2pm->D-ala) (middle of chain)  (periplasm)
   Genes: WP_067560524.1 or WP_067564169.1

4. Murein D,D-carboxypeptidase (murein5px4p) (periplasm) (MDDCP1pp), EC 3.4.16.4
   H2O + Two disacharide linked murein units, pentapeptide crosslinked tetrapeptide (A2pm->D-ala) (middle of chain) => D-Alanine + Two disacharide linked murein units, tetrapeptide corsslinked tetrapeptide (A2pm->D-ala) (middle of chain)  (periplasm)
   Genes: WP_067561835.1

5. Murein crosslinking transpeptidase 1B:(A2pm->A2pm) (periplasm) (MCTP1Bpp)
   Two linked disacharide pentapeptide murein units (uncrosslinked, middle of chain) => D-Alanyl-D-alanine + Two disacharide linked murein units, pentapeptide corsslinked tripeptide (A2pm->A2pm) (middle of chain)  (periplasm)
   Genes: WP_067560524.1

6. Murein L,D-carboxypeptidase (murein5px3p) (periplasm) (MLDCP3App), EC 3.4.17.13
   H2O + Two disacharide linked murein units, pentapeptide corsslinked tripeptide (A2pm->A2pm) (middle of chain) => D-Alanyl-D-alanine + Two disacharide linked murein units, tripeptide crosslinked tripeptide (A2pm->A2pm) (middle of chain)  (periplasm)

7. Murein D,D-carboxypeptidase (murein5p5p) (periplasm) (MDDCP3pp), EC 3.4.16.4
   H2O + Two linked disacharide pentapeptide murein units (uncrosslinked, middle of chain) => D-Alanine + Two linked disacharide pentapeptide and tetrapeptide murein units (uncrosslinked, middle of chain)  (periplasm)
   Genes: WP_067561835.1

8. Murein D,D-carboxypeptidase (murein5p4p) (periplasm) (MDDCP4pp), EC 3.4.16.4
   H2O + Two linked disacharide pentapeptide and tetrapeptide murein units (uncrosslinked, middle of chain) => D-Alanine + Two linked disacharide tetrapeptide murein units (uncrosslinked, middle of chain)  (periplasm)
   Genes: WP_067561835.1

9. Murein polymerizing transglycosylase 2 (three linked units) (MPTG2)
   Undecaprenyl-diphospho-N-acetylmuramoyl-(N-acetylglucosamine)-L-ala-D-glu-meso-2,6-diaminopimeloyl-D-ala-D-ala [cytosol] + Two linked disacharide pentapeptide murein units (uncrosslinked, middle of chain) [periplasm] => H+ [cytosol] + Undecaprenyl diphosphate [cytosol] + Three linked disacharide pentapeptide murein units (uncrosslinked, middle of chain) [periplasm]

10. Murein crosslinking transpeptidase 1A:(A2pm->D-ala) (periplasm) (MCTP2App)
   Three linked disacharide pentapeptide murein units (uncrosslinked, middle of chain) => 2 D-Alanine + Three disacharide linked murein units (pentapeptide crosslinked tetrapeptide (A2pm->D-ala) tetrapeptide corsslinked tetrapeptide (A2pm->D-ala)) (middle of chain)  (periplasm)
   Genes: WP_067560524.1 or WP_067564169.1

11. Murein D,D-carboxypeptidase (murein5px4px4p) (periplasm) (MDDCP2pp), EC 3.4.16.4
   H2O + Three disacharide linked murein units (pentapeptide crosslinked tetrapeptide (A2pm->D-ala) tetrapeptide corsslinked tetrapeptide (A2pm->D-ala)) (middle of chain) => D-Alanine + Three disacharide linked murein units (tetrapeptide crosslinked tetrapeptide (A2pm->D-ala) & tetrapeptide corsslinked tetrapeptide (A2pm->D-ala)) (middle of chain)  (periplasm)
   Genes: WP_067561835.1

Genes: WP_067560524.1, WP_067564169.1, WP_067561835.1, WP_067563548.1, WP_067952842.1